Organism: Allium sativum
Source: MapMan bin assignment (PLAZA 5.0)

Genes assigned to this bin (30):
Asa8G03577, Asa3G03043, Asa3G01431, Asa3G01432, Asa2G01082, Asa5G02053, Asa0G04533, Asa5G04616, Asa4G02747, Asa0G02957, Asa0G01567, Asa5G01466, Asa5G01469, Asa2G05672, Asa8G03567, Asa7G04017, Asa5G00851, Asa3G04117, Asa5G02279, Asa5G02471, Asa5G02495, Asa4G00147, Asa5G01467, Asa4G03206, Asa5G01471,
Asa6G01478, Asa5G00956, Asa0G04176, Asa4G00428, Asa7G00319

MapMan bin: Enzyme classification > EC_3 hydrolases > EC_3.6 hydrolase acting on acid anhydride
Identifier: 50.3.6
Parent bin: Enzyme classification > EC_3 hydrolases
